Purine metabolism - Sedimentibacter sp. zth1
KEGG pathway sedz00230
Organism: Sedimentibacter sp. zth1 (Prokaryotes > Bacteria > other Bacillota > Sedimentibacter)
Genes are placed on KEGG's reference pathway by orthology. The organism may not use every step.
Class: Metabolism > Nucleotide metabolism

[De novo purine biosynthesis, PRPP + glutamine => IMP (module M00048, partly present)]
1) 5-Phospho-alpha-D-ribose 1-diphosphate + L-Glutamine => 5-Phosphoribosylamine. 5-Phosphoribosylamine + Diphosphate + L-Glutamate <=> L-Glutamine + 5-Phospho-alpha-D-ribose 1-diphosphate + H2O (R01072, EC 2.4.2.14). Catalysed by amidophosphoribosyltransferase: JYG23_09795.
2) 5-Phosphoribosylamine => 5'-Phosphoribosylglycinamide. ATP + 5-Phosphoribosylamine + Glycine <=> ADP + Orthophosphate + 5'-Phosphoribosylglycinamide (R04144, EC 6.3.4.13). Catalysed by phosphoribosylamine---glycine ligase: purD (JYG23_09810).
3) 5'-Phosphoribosylglycinamide => 5'-Phosphoribosyl-N-formylglycinamide. 10-Formyltetrahydrofolate + 5'-Phosphoribosylglycinamide <=> Tetrahydrofolate + 5'-Phosphoribosyl-N-formylglycinamide (R04325, EC 2.1.2.2). Catalysed by phosphoribosylglycinamide formyltransferase 1: JYG23_09805.
4) 5'-Phosphoribosyl-N-formylglycinamide => 2-(Formamido)-N1-(5'-phosphoribosyl)acetamidine. ATP + 5'-Phosphoribosyl-N-formylglycinamide + L-Glutamine + H2O <=> ADP + Orthophosphate + 2-(Formamido)-N1-(5'-phosphoribosyl)acetamidine + L-Glutamate (R04463, EC 6.3.5.3). Catalysed by phosphoribosylformylglycinamidine synthase: JYG23_09780.
5) 2-(Formamido)-N1-(5'-phosphoribosyl)acetamidine => Aminoimidazole ribotide. ATP + 2-(Formamido)-N1-(5'-phosphoribosyl)acetamidine <=> ADP + Orthophosphate + Aminoimidazole ribotide (R04208, EC 6.3.3.1). Catalysed by phosphoribosylformylglycinamidine cyclo-ligase: JYG23_09800.
6) Aminoimidazole ribotide => 5-Carboxyamino-1-(5-phospho-D-ribosyl)imidazole. Reaction R07404. No gene is listed for this step.
7) 5-Carboxyamino-1-(5-phospho-D-ribosyl)imidazole <=> 1-(5-Phospho-D-ribosyl)-5-amino-4-imidazolecarboxylate (R07405, EC 5.4.99.18). Catalysed by 5-(carboxyamino)imidazole ribonucleotide mutase: purE (JYG23_09785).
8) 1-(5-Phospho-D-ribosyl)-5-amino-4-imidazolecarboxylate <=> 1-(5'-Phosphoribosyl)-5-amino-4-(N-succinocarboxamide)-imidazole. ATP + 1-(5-Phospho-D-ribosyl)-5-amino-4-imidazolecarboxylate + L-Aspartate <=> ADP + Orthophosphate + 1-(5'-Phosphoribosyl)-5-amino-4-(N-succinocarboxamide)-imidazole (R04591, EC 6.3.2.6). Catalysed by phosphoribosylaminoimidazole-succinocarboxamide synthase: JYG23_09790.
9) 1-(5'-Phosphoribosyl)-5-amino-4-(N-succinocarboxamide)-imidazole <=> 1-(5'-Phosphoribosyl)-5-amino-4-imidazolecarboxamide. 1-(5'-Phosphoribosyl)-5-amino-4-(N-succinocarboxamide)-imidazole <=> Fumarate + 1-(5'-Phosphoribosyl)-5-amino-4-imidazolecarboxamide (R04559, EC 4.3.2.2). Catalysed by adenylosuccinate lyase: JYG23_03395.
10) 1-(5'-Phosphoribosyl)-5-amino-4-imidazolecarboxamide => 1-(5'-Phosphoribosyl)-5-formamido-4-imidazolecarboxamide. 10-Formyltetrahydrofolate + 1-(5'-Phosphoribosyl)-5-amino-4-imidazolecarboxamide <=> Tetrahydrofolate + 1-(5'-Phosphoribosyl)-5-formamido-4-imidazolecarboxamide (R04560, EC 2.1.2.3). Catalysed by phosphoribosylaminoimidazolecarboxamide formyltransferase / IMP cyclohydrolase: JYG23_04100.
11) 1-(5'-Phosphoribosyl)-5-formamido-4-imidazolecarboxamide <=> IMP. IMP + H2O <=> 1-(5'-Phosphoribosyl)-5-formamido-4-imidazolecarboxamide (R01127, EC 3.5.4.10). Catalysed by phosphoribosylaminoimidazolecarboxamide formyltransferase / IMP cyclohydrolase: JYG23_04100; IMP cyclohydrolase: JYG23_04095.

[Guanine ribonucleotide biosynthesis, IMP => GDP,GTP (module M00050, partly present)]
1) IMP => Xanthosine 5'-phosphate. IMP + NAD+ + H2O <=> Xanthosine 5'-phosphate + NADH + H+ (R01130, EC 1.1.1.205). Catalysed by IMP dehydrogenase: JYG23_12680.
2) Xanthosine 5'-phosphate => GMP. ATP + Xanthosine 5'-phosphate + Ammonia <=> AMP + Diphosphate + GMP (R01230, EC 6.3.5.2). Catalysed by GMP synthase (glutamine-hydrolysing): guaA (JYG23_12085). Alternatively: ATP + Xanthosine 5'-phosphate + L-Glutamine + H2O <=> AMP + Diphosphate + GMP + L-Glutamate (R01231, EC 6.3.5.2). Catalysed by GMP synthase (glutamine-hydrolysing): guaA.
3) GMP <=> GDP. ATP + GMP <=> ADP + GDP (R00332, EC 2.7.4.8). Catalysed by guanylate kinase: gmk (JYG23_05310).
4) GDP <=> GTP. Reaction R00330. No gene is listed for this step.

[Adenine ribonucleotide degradation, AMP => Urate (module M00958, partly present)]
1) AMP => IMP. Reaction R00181. No gene is listed for this step.
2) IMP => Inosine. IMP + H2O <=> Inosine + Orthophosphate (R01126, EC 3.1.3.5). Catalysed by 5'-nucleotidase / UDP-sugar diphosphatase: JYG23_06750.
3) From the substrate of step 1: AMP => Adenosine. AMP + H2O <=> Adenosine + Orthophosphate (R00183, EC 3.1.3.5). Catalysed by 5'-nucleotidase / UDP-sugar diphosphatase: JYG23_06750.
4) Adenosine => Inosine. Adenosine + H2O <=> Inosine + Ammonia (R01560, EC 3.5.4.4). Catalysed by purine-nucleoside/S-methyl-5'-thioadenosine phosphorylase / adenosine deaminase: pgeF (JYG23_08615).
5) Inosine <=> Hypoxanthine. Inosine + Orthophosphate <=> Hypoxanthine + alpha-D-Ribose 1-phosphate (R01863, EC 2.4.2.1). Catalysed by purine-nucleoside phosphorylase: deoD (JYG23_09630); purine-nucleoside/S-methyl-5'-thioadenosine phosphorylase / adenosine deaminase: pgeF.
6) Hypoxanthine => Xanthine. Reaction R01768 or R01769. No gene is listed for this step.
7) Xanthine => Urate. Reaction R02103 or R02107. No gene is listed for this step.

[Adenine ribonucleotide biosynthesis, IMP => ADP,ATP (module M00049, partly present)]
1) IMP => N6-(1,2-Dicarboxyethyl)-AMP. GTP + IMP + L-Aspartate <=> GDP + Orthophosphate + N6-(1,2-Dicarboxyethyl)-AMP (R01135, EC 6.3.4.4). Catalysed by adenylosuccinate synthase: JYG23_12005.
2) N6-(1,2-Dicarboxyethyl)-AMP => AMP. N6-(1,2-Dicarboxyethyl)-AMP <=> Fumarate + AMP (R01083, EC 4.3.2.2). Catalysed by adenylosuccinate lyase: JYG23_03395.
3) AMP <=> ADP. ATP + AMP <=> 2 ADP (R00127, EC 2.7.4.3). Catalysed by adenylate kinase: JYG23_00650.
4) ADP <=> ATP. Reaction R00331. No gene is listed for this step.

[Guanine ribonucleotide degradation, GMP => Urate (module M00959, partly present)]
1) GMP => Guanosine. GMP + H2O <=> Guanosine + Orthophosphate (R01227, EC 3.1.3.5). Catalysed by 5'-nucleotidase / UDP-sugar diphosphatase: JYG23_06750.
2) Guanosine <=> Guanine. Guanosine + Orthophosphate <=> Guanine + alpha-D-Ribose 1-phosphate (R02147, EC 2.4.2.1). Catalysed by purine-nucleoside phosphorylase: deoD; purine-nucleoside/S-methyl-5'-thioadenosine phosphorylase / adenosine deaminase: pgeF.
3) Guanine => Xanthine. Guanine + H2O <=> Xanthine + Ammonia (R01676, EC 3.5.4.3). Catalysed by guanine deaminase: JYG23_04815.
4) Xanthine => Urate. Reaction R02103 or R02107. No gene is listed for this step.

[Further reactions]
  D-Ribose 5-phosphate => 5-Phospho-alpha-D-ribose 1-diphosphate. ATP + D-Ribose 5-phosphate <=> AMP + 5-Phospho-alpha-D-ribose 1-diphosphate (R01049, EC 2.7.6.1). Catalysed by ribose-phosphate pyrophosphokinase: JYG23_11885.
  1-(5'-Phosphoribosyl)-5-amino-4-imidazolecarboxamide <=> 5-Amino-4-imidazolecarboxyamide. 1-(5'-Phosphoribosyl)-5-amino-4-imidazolecarboxamide + Diphosphate <=> 5-Amino-4-imidazolecarboxyamide + 5-Phospho-alpha-D-ribose 1-diphosphate (R04378, EC 2.4.2.7). Catalysed by adenine phosphoribosyltransferase: JYG23_02400.
  Adenine => Hypoxanthine. Adenine + H2O <=> Hypoxanthine + Ammonia (R01244, EC 3.5.4.2). Catalysed by adenine deaminase: ade (JYG23_12815).
  Hypoxanthine => IMP. IMP + Diphosphate <=> Hypoxanthine + 5-Phospho-alpha-D-ribose 1-diphosphate (R01132, EC 2.4.2.8). Catalysed by hypoxanthine phosphoribosyltransferase: hpt (JYG23_12590).
  Adenine <=> Deoxyadenosine. Deoxyadenosine + Orthophosphate <=> Adenine + 2-Deoxy-D-ribose 1-phosphate (R02557, EC 2.4.2.1). Catalysed by purine-nucleoside phosphorylase: deoD.
  dAMP <=> dADP. ATP + dAMP <=> ADP + dADP (R01547, EC 2.7.4.3). Catalysed by adenylate kinase: JYG23_00650.
  dAMP <=> Deoxyadenosine. dAMP + H2O <=> Deoxyadenosine + Orthophosphate (R02088, EC 3.1.3.5). Catalysed by 5'-nucleotidase / UDP-sugar diphosphatase: JYG23_06750.
  Deoxyinosine <=> Hypoxanthine. Deoxyinosine + Orthophosphate <=> Hypoxanthine + 2-Deoxy-D-ribose 1-phosphate (R02748, EC 2.4.2.1). Catalysed by purine-nucleoside phosphorylase: deoD.
  AMP <=> Adenine. AMP + Diphosphate <=> Adenine + 5-Phospho-alpha-D-ribose 1-diphosphate (R00190, EC 2.4.2.7). Catalysed by adenine phosphoribosyltransferase: JYG23_02400.
  Adenosine <=> Adenine. Adenosine + Orthophosphate <=> Adenine + alpha-D-Ribose 1-phosphate (R01561, EC 2.4.2.1). Catalysed by purine-nucleoside phosphorylase: deoD; purine-nucleoside/S-methyl-5'-thioadenosine phosphorylase / adenosine deaminase: pgeF.
  Xanthine => Xanthosine 5'-phosphate. Xanthosine 5'-phosphate + Diphosphate <=> Xanthine + 5-Phospho-alpha-D-ribose 1-diphosphate (R02142, EC 2.4.2.22, 2.4.2.8). Catalysed by hypoxanthine phosphoribosyltransferase: hpt; xanthine phosphoribosyltransferase: JYG23_03785.
  Xanthosine 5'-phosphate => Xanthosine. Xanthosine 5'-phosphate + H2O <=> Xanthosine + Orthophosphate (R02719, EC 3.1.3.5). Catalysed by 5'-nucleotidase / UDP-sugar diphosphatase: JYG23_06750.
  Xanthosine <=> Xanthine. Xanthosine + Orthophosphate <=> Xanthine + alpha-D-Ribose 1-phosphate (R02297, EC 2.4.2.1). Catalysed by purine-nucleoside phosphorylase: deoD.
  Carbamoyl phosphate => HCO3- + Ammonia. ATP + Ammonia + HCO3- <=> ADP + Carbamoyl phosphate + H2O (R00150, EC 2.7.2.2). Catalysed by carbamate kinase: arcC (JYG23_11655), arcC (JYG23_12125).
  ATP => 3',5'-Cyclic AMP. ATP <=> 3',5'-Cyclic AMP + Diphosphate (R00089, EC 4.6.1.1). Catalysed by adenylate cyclase, class 2: JYG23_12510.
  ATP => dATP. ATP + Formate <=> dATP + CO2 + H2O (R11634, EC 1.1.98.6). Catalysed by ribonucleoside-triphosphate reductase (formate): JYG23_10455.
  Guanine => GMP. GMP + Diphosphate <=> Guanine + 5-Phospho-alpha-D-ribose 1-diphosphate (R01229, EC 2.4.2.22, 2.4.2.8). Catalysed by hypoxanthine phosphoribosyltransferase: hpt; xanthine phosphoribosyltransferase: JYG23_03785.
  dGTP => dGMP. dGTP + H2O <=> dGMP + Diphosphate (R01855, EC 3.6.1.-). Catalysed by XTP/dITP diphosphohydrolase: rdgB (JYG23_10275).
  dGMP <=> Deoxyguanosine. dGMP + H2O <=> Deoxyguanosine + Orthophosphate (R01968, EC 3.1.3.5). Catalysed by 5'-nucleotidase / UDP-sugar diphosphatase: JYG23_06750.
  dGMP <=> dGDP. ATP + dGMP <=> ADP + dGDP (R02090, EC 2.7.4.8). Catalysed by guanylate kinase: gmk.
  N6-Succino-2-amino-2'-deoxyadenylate => dZMP. N6-Succino-2-amino-2'-deoxyadenylate <=> dZMP + Fumarate (R12851, EC 4.3.2.2). Catalysed by adenylosuccinate lyase: JYG23_03395.
  dZMP => dZDP. dZMP + ATP <=> dZDP + ADP (R12852, EC 2.7.4.8). Catalysed by guanylate kinase: gmk.
  Deoxyguanosine <=> Guanine. Deoxyguanosine + Orthophosphate <=> Guanine + 2-Deoxy-D-ribose 1-phosphate (R01969, EC 2.4.2.1). Catalysed by purine-nucleoside phosphorylase: deoD.
  dGTP => Deoxyguanosine. dGTP + H2O <=> Deoxyguanosine + Triphosphate (R01856, EC 3.1.5.1). Catalysed by dGTPase: JYG23_05120.
  GTP => Guanosine 3'-diphosphate 5'-triphosphate. ATP + GTP <=> AMP + Guanosine 3'-diphosphate 5'-triphosphate (R00429, EC 2.7.6.5). Catalysed by GTP diphosphokinase / guanosine-3',5'-bis(diphosphate) 3'-diphosphatase: JYG23_02405; GTP pyrophosphokinase: JYG23_07690, JYG23_11120.
  Guanosine 3',5'-bis(diphosphate) <=> GDP. Guanosine 3',5'-bis(diphosphate) + H2O <=> GDP + Diphosphate (R00336, EC 3.1.7.2). Catalysed by GTP diphosphokinase / guanosine-3',5'-bis(diphosphate) 3'-diphosphatase: JYG23_02405.
  GTP => 3',5'-Cyclic GMP. GTP <=> 3',5'-Cyclic GMP + Diphosphate (R00434, EC 4.6.1.1). Catalysed by adenylate cyclase, class 2: JYG23_12510.
  GTP => dGTP. GTP + Formate <=> dGTP + CO2 + H2O (R11633, EC 1.1.98.6). Catalysed by ribonucleoside-triphosphate reductase (formate): JYG23_10455.
  ITP => IMP. ITP + H2O <=> IMP + Diphosphate (R00720, EC 3.6.1.66). Catalysed by XTP/dITP diphosphohydrolase: rdgB.
  ADP-ribose => D-Ribose 5-phosphate. ADP-ribose + H2O <=> AMP + D-Ribose 5-phosphate (R01054, EC 3.6.1.13, 3.6.1.-). Catalysed by ADP-ribose diphosphatase: JYG23_05000.
  alpha-D-Ribose 1-phosphate <=> D-Ribose 5-phosphate (R01057, EC 5.4.2.2, 5.4.2.7). Catalysed by phosphoglucomutase: JYG23_11950; phosphopentomutase: JYG23_04985.
  XTP => Xanthosine 5'-phosphate. XTP + H2O <=> Xanthosine 5'-phosphate + Diphosphate (R02720, EC 3.6.1.66). Catalysed by XTP/dITP diphosphohydrolase: rdgB.
  dITP => 2'-Deoxyinosine 5'-phosphate. dITP + H2O <=> 2'-Deoxyinosine 5'-phosphate + Diphosphate (R03531, EC 3.6.1.66). Catalysed by XTP/dITP diphosphohydrolase: rdgB.

[Modules complete in this genome]
  PRPP biosynthesis, ribose-5P => PRPP (M00005)
